Pathway: Cornified envelope formation - Hyaena hyaena (striped hyena)
KEGG pathway hhv04382
Organism: Hyaena hyaena (striped hyena) (Eukaryotes > Animals > Mammals > Carnivora)
Projected from a reference pathway through KEGG orthologs, so not all of it need apply to this organism.
Class: Organismal Systems > Development and regeneration

Interactions and regulation (reference wiring, genes placed by orthology)
- Key: -> activation, -| inhibition, => induced expression, =| repressed expression, --- binding, -+- dissociation, ..> indirect effect, -/- lost interaction, ... state change.
- Ultra-long-chain omega-hydroxy fatty acid --- the complex of KRT82 group (KRT82, KRT84, KRT80, KRT7, KRT2, KRT1, KRT3, KRT76, KRT5, KRT71, KRT4, KRT79, KRT78, KRT8, 120226778 [KRT2], 120226779 [KRT2], 120226780 [KRT2], 120226781 [KRT2], 120226783 [KRT2], 120226786 [KRT2], 120237880 [KRT2], 120237898 [KRT2], 120247244 [KRT2], 120247245 [KRT2], 120247246 [KRT2], 120247248 [KRT2], 120247257 [KRT2], 120247258 [KRT2]) + DSG1 group (DSG1, DSG2, DSG3, DSG4)

Genes
- SPTLC3 (120225086): serine palmitoyltransferase [K00654; EC 2.3.1.50]
- SPTLC2 (120231939): serine palmitoyltransferase [K00654; EC 2.3.1.50]
- SPTLC1 (120237960): serine palmitoyltransferase [K00654; EC 2.3.1.50]
- UGCG (120237431): ceramide glucosyltransferase [K00720; EC 2.4.1.80]
- GBA1 (120244687): glucosylceramidase [K01201; EC 3.2.1.45]
- FURIN (120249114): furin [K01349; EC 3.4.21.75]
- CAPN1 (120240133): calpain-1 catalytic subunit [K01367; EC 3.4.22.52]
- BLMH (120246600): bleomycin hydrolase [K01372; EC 3.4.22.40]
- PADI6 (120229735): protein-arginine deiminase [K01481; EC 3.5.3.15]
- PADI3 (120229737): protein-arginine deiminase [K01481; EC 3.5.3.15]
- PADI2 (120229761): protein-arginine deiminase [K01481; EC 3.5.3.15]
- PADI1 (120229814): protein-arginine deiminase [K01481; EC 3.5.3.15]
- HAL (120234649): histidine ammonia-lyase [K01745; EC 4.3.1.3]
- PPP2R1A (120222367): serine/threonine-protein phosphatase 2A 65 kDa regulatory subunit A alpha isoform [K03456]
- PPP2R1B (120229915): serine/threonine-protein phosphatase 2A 65 kDa regulatory subunit A beta isoform isoform X1 [K03456]
- 120221673: uncharacterized protein LOC120221673 [K04354]
- PPP2R2C (120231861): protein phosphatase 2, regulatory subunit B, gamma [K04354]
- PPP2R2A (120244090): serine/threonine-protein phosphatase 2A 55 kDa regulatory subunit B alpha isoform isoform X1 [K04354]
- PPP2R2D (120245371): LOW QUALITY PROTEIN: serine/threonine-protein phosphatase 2A 55 kDa regulatory subunit B delta isoform [K04354]
- 120248361: serine/threonine-protein phosphatase 2A 55 kDa regulatory subunit B beta isoform [K04354]
- PPP2CB (120223033): serine/threonine-protein phosphatase 2A catalytic subunit beta isoform [K04382; EC 3.1.3.16]
- PPP2CA (120238508): serine/threonine-protein phosphatase 2A catalytic subunit alpha isoform [K04382; EC 3.1.3.16]
- CASP14 (120239168): caspase-14 [K04401; EC 3.4.22.-]
- KDSR (120245039): 3-dehydrosphinganine reductase [K04708; EC 1.1.1.102]
- TGM3 (120235397): transglutaminase 3 [K05620; EC 2.3.2.13]
- TGM5 (120232218): transglutaminase 5 [K05622; EC 2.3.2.13]
- ABCA12 (120232415): ATP-binding cassette, subfamily A (ABC1), member 12 [K05646]
- TJP1 (120233677): tight junction protein ZO-1 isoform X1 [K05701]
- CLDN17 (120221800): claudin-17 [K06087]
- CLDN8 (120221808): claudin-8 [K06087]
- CLDN18 (120222408): claudin-18 isoform X1 [K06087]
- CLDN23 (120223008): claudin-23 [K06087]
- CLDN25 (120229860): putative claudin-25 [K06087]
- CLDN14 (120230088): claudin-14 [K06087]
- CLDN7 (120231408): claudin-7 [K06087]
- CLDN2 (120232650): claudin-2 [K06087]
- CLDN20 (120233036): claudin-20 [K06087]
- CLDN1 (120233098): claudin-1 [K06087]
- CLDN16 (120233100): LOW QUALITY PROTEIN: claudin-16 [K06087]
- 120233120: putative claudin-24 [K06087]
- CLDN34 (120233143): claudin-34 [K06087]
- CLDN11 (120234590): claudin-11 [K06087]
- CLDN19 (120236075): claudin-19 [K06087]
- 120238583: claudin-6-like [K06087]
- CLDN5 (120238807): claudin-5 [K06087]
- CLDN4 (120239279): claudin-4 [K06087]
- CLDN15 (120239295): claudin-15 isoform X1 [K06087]
- CLDN3 (120239318): claudin-3 [K06087]
- CLDN10 (120240855): claudin-10 isoform X1 [K06087]
- CLDN6 (120241499): claudin-6 [K06087]
- CLDN9 (120241566): claudin-9 [K06087]
- CLDN12 (120243793): claudin-12 [K06087]
- 120244278: LOW QUALITY PROTEIN: putative claudin-24 [K06087]
- CLDN22 (120244279): claudin-22 [K06087]
- 120247343: claudin-4 [K06087]
- OCLN (120247935): occludin [K06088]
- COL4A2 (120228347): collagen alpha-2(IV) chain [K06237]
- COL4A1 (120228350): collagen alpha-1(IV) chain [K06237]
- COL4A5 (120232677): collagen alpha-5(IV) chain isoform X1 [K06237]
- 120232682: collagen alpha-6(IV) chain-like [K06237]
- COL4A3 (120249144): collagen alpha-3(IV) chain [K06237]
- COL4A4 (120249150): collagen alpha-4(IV) chain [K06237]
- LAMA3 (120220603): laminin subunit alpha-3 isoform X1 [K06240]
- LAMA5 (120234952): laminin subunit alpha-5 isoform X1 [K06240]
- LAMB3 (120230488): laminin subunit beta-3 [K06244]
- LAMC2 (120245845): laminin subunit gamma-2 [K06246]
- ITGA6 (120236401): integrin alpha-6 isoform X1 [K06485]
- ITGB4 (120228176): integrin beta-4 isoform X1 [K06525]
- DSG1 (120246836): desmoglein 1 [K07596]
- DSG2 (120246834): desmoglein-2 [K07597]
- DSG3 (120246835): desmoglein 3 [K07598]
- DSG4 (120246837): desmoglein 4 [K07599]
- DSC1 (120246838): desmocollin 1 [K07600]
- COL17A1 (120239624): collagen type XVII alpha [K07603]
- KRT39 (120225061): keratin, type I cytoskeletal 39 [K07604]
- KRT40 (120225062): keratin, type I cytoskeletal 40 [K07604]
- KRT26 (120225065): keratin, type I cytoskeletal 26 [K07604]
- KRT10 (120225066): keratin, type I cytoskeletal 10 [K07604]
- KRT20 (120225067): keratin, type I cytoskeletal 20 [K07604]
- KRT12 (120225068): keratin, type I cytoskeletal 12 [K07604]
- KRT23 (120225069): keratin, type I cytoskeletal 23 [K07604]
- KRT28 (120225071): keratin, type I cytoskeletal 28 [K07604]
- KRT27 (120225072): keratin, type I cytoskeletal 27 [K07604]
- KRT24 (120229041): keratin, type I cytoskeletal 24 [K07604]
- KRT25 (120229164): keratin, type I cytoskeletal 25 [K07604]
- KRT18 (120247276): keratin, type I cytoskeletal 18 [K07604]
- 120248384: keratin, type I cuticular Ha1-like isoform X1 [K07604]
- 120248386: keratin, type I cuticular Ha1 [K07604]
- 120248387: keratin, type I cuticular Ha3-II-like [K07604]
- 120248400: keratin, type I cuticular Ha8-like [K07604]
- 120248401: keratin, type I cuticular Ha8-like [K07604]
- 120248403: keratin, type I cuticular Ha8-like [K07604]
- 120248404: keratin, type I cuticular Ha3-I [K07604]
- KRT14 (120248406): keratin, type I cytoskeletal 14 [K07604]
- 120248414: keratin, type I cytoskeletal 42 [K07604]
- KRT16 (120248415): keratin, type I cytoskeletal 16 [K07604]
- KRT17 (120248416): keratin, type I cytoskeletal 17 [K07604]
- KRT15 (120248417): keratin, type I cytoskeletal 15 isoform X1 [K07604]
- KRT36 (120248418): keratin, type I cuticular Ha6 [K07604]
- KRT13 (120248419): keratin, type I cytoskeletal 13 [K07604]
- KRT32 (120248425): keratin, type I cuticular Ha2 [K07604]
- KRT9 (120248441): keratin, type I cytoskeletal 9 [K07604]
- KRT19 (120248442): keratin, type I cytoskeletal 19 [K07604]
- KRT35 (120248465): keratin, type I cuticular Ha5 [K07604]
- 120226778: keratin, type II cuticular Hb5 isoform X1 [K07605]
- 120226779: keratin, type II cuticular Hb5-like [K07605]
- 120226780: keratin, type II cytoskeletal 75 [K07605]
- 120226781: keratin, type II cytoskeletal 5-like [K07605]
- KRT82 (120226782): keratin, type II cuticular Hb2 [K07605]
- 120226783: LOW QUALITY PROTEIN: keratin, type II cytoskeletal 6A-like [K07605]
- KRT84 (120226784): keratin, type II cuticular Hb4 [K07605]
- 120226786: LOW QUALITY PROTEIN: keratin, type II microfibrillar, component 7C-like [K07605]
- KRT80 (120237867): keratin, type II cytoskeletal 80 isoform X1 [K07605]
- 120237880: keratin, type II cuticular Hb1-like [K07605]
- 120237898: keratin, type II cuticular Hb1 [K07605]
- KRT7 (120237903): keratin, type II cytoskeletal 7 [K07605]
- KRT2 (120247239): keratin, type II cytoskeletal 2 epidermal [K07605]
- KRT1 (120247240): keratin, type II cytoskeletal 1 [K07605]
- KRT3 (120247241): keratin, type II cytoskeletal 3 [K07605]
- KRT76 (120247242): keratin, type II cytoskeletal 2 oral [K07605]
- KRT5 (120247243): keratin, type II cytoskeletal 5 [K07605]
- 120247244: keratin, type II cytoskeletal 1b-like [K07605]
- 120247245: keratin, type II cytoskeletal 73 [K07605]
- 120247246: keratin, type II cytoskeletal 74-like [K07605]
- KRT71 (120247247): keratin, type II cytoskeletal 71 [K07605]
- 120247248: keratin, type II cytoskeletal 72 isoform X1 [K07605]
- KRT4 (120247249): keratin, type II cytoskeletal 4 [K07605]
- KRT79 (120247252): keratin, type II cytoskeletal 79 [K07605]
- KRT78 (120247255): keratin, type II cytoskeletal 78 isoform X1 [K07605]
- 120247257: keratin, type II cytoskeletal 3-like [K07605]
- 120247258: keratin, type II cytoskeletal 3-like [K07605]
- KRT8 (120247264): keratin, type II cytoskeletal 8 [K07605]
- ALOX12B (120231357): arachidonate 12-lipoxygenase, 12R-type [K08021; EC 1.13.11.-]
- PRSS8 (120242215): prostasin [K08664; EC 3.4.21.-]
- ST14 (120237111): LOW QUALITY PROTEIN: suppressor of tumorigenicity 14 protein [K08670; EC 3.4.21.109]
- PCSK6 (120233688): proprotein convertase subtilisin/kexin type 6 isoform X1 [K08672; EC 3.4.21.-]
- EPHX2 (120220308): bifunctional epoxide hydrolase 2 isoform X1 [K08726; EC 3.3.2.10, 3.1.3.76]
- SLC27A4 (120230154): solute carrier family 27 (fatty acid transporter), member 1/4 [K08745; EC 6.2.1.-]
- SLC27A1 (120239166): solute carrier family 27 (fatty acid transporter), member 1/4 [K08745; EC 6.2.1.-]
- JUP (120248435): junction plakoglobin [K10056]
- ELOVL1 (120236059): elongation of very long chain fatty acids protein 1 [K10247; EC 2.3.1.199]
- ELOVL4 (120219599): elongation of very long chain fatty acids protein 4 [K10249; EC 2.3.1.199]
- DSP (120246789): desmoplakin isoform X1 [K10381]
- DST (120239797): dystonin [K10382]
- EVPL (120228060): envoplakin [K10383]
- LORICRIN (120247126): loricrin isoform X1 [K10385]
- PPL (120236477): periplakin [K10386]
- PKP1 (120228944): plakophilin-1 [K10387]
- 120246538: plectin isoform X1 [K10388]
- PPP2R3B (120240557): serine/threonine-protein phosphatase 2A regulatory subunit B'' subunit beta isoform X1 [K11583]
- PPP2R3A (120248228): serine/threonine-protein phosphatase 2A regulatory subunit B'' subunit alpha [K11583]
- PPP2R3C (120248601): serine/threonine-protein phosphatase 2A regulatory subunit B'' subunit gamma isoform X1 [K11583]
- PPP2R5A (120230498): serine/threonine-protein phosphatase 2A 56 kDa regulatory subunit alpha isoform isoform X1 [K11584]
- PPP2R5D (120231211): serine/threonine-protein phosphatase 2A 56 kDa regulatory subunit delta isoform isoform X1 [K11584]
- PPP2R5E (120238408): serine/threonine-protein phosphatase 2A 56 kDa regulatory subunit epsilon isoform isoform X1 [K11584]
- PPP2R5B (120240155): serine/threonine-protein phosphatase 2A 56 kDa regulatory subunit beta isoform [K11584]
- PPP2R5C (120244579): serine/threonine-protein phosphatase 2A 56 kDa regulatory subunit gamma isoform isoform X1 [K11584]
- PKP2 (120242157): plakophilin-2 [K12642]
- ABHD5 (120230671): 1-acylglycerol-3-phosphate O-acyltransferase ABHD5 isoform X1 [K13699; EC 2.3.1.51]
- COL7A1 (120229343): collagen type VII alpha [K16628]
- PNPLA1 (120233831): omega-hydroxyceramide transacylase [K16813; EC 2.3.1.296]
- GBA2 (120221288): non-lysosomal glucosylceramidase [K17108; EC 3.2.1.45]
- S100A10 (120241288): protein S100-A10 isoform X1 [K17274]
- ALOXE3 (120231419): hydroperoxide isomerase ALOXE3 isoform X1 [K18684; EC 4.2.1.152, 5.4.4.7]
- S100A7 (120221498): protein S100-A7 [K21126]
- S100A8 (120221520): protein S100-A8 [K21127]
- S100A9 (120221488): protein S100-A9 [K21128]
- EPHX3 (120239254): epoxide hydrolase 3 [K22368; EC 3.3.2.10]
- CDSN (120222673): corneodesmosin [K23457]
- HRNR (120241238): LOW QUALITY PROTEIN: hornerin [K23757]
- S100A1 (120221492): protein S100-A1 [K23758]
- S100A2 (120221495): protein S100-A2 [K23759]
- S100A3 (120221533): protein S100-A3 isoform X1 [K23760]
- S100A4 (120221515): protein S100-A4 [K23761]
- S100A5 (120221523): protein S100-A5 [K23762]
- S100A6 (120221516): protein S100-A6 [K23764]
- 120220321: protein S100-A11-like [K23765]
- S100A13 (120221493): protein S100-A13 [K23765]
- S100A11 (120241300): protein S100-A11 [K23765]
- S100A12 (120221519): protein S100-A12 [K23766]
- S100A14 (120221487): protein S100-A14 [K23767]
- S100A16 (120221497): protein S100-A16 [K23768]
- TCHHL1 (120241236): trichohyalin-like protein 1 [K23769]
- SDR9C7 (120224883): short-chain dehydrogenase/reductase family 9C member 7 [K24425; EC 1.1.1.-]
- ASPRV1 (120236661): retroviral-like aspartic protease 1 isoform X1 [K24552; EC 3.4.23.-]
- CERS3 (120233673): very-long-chain ceramide synthase / ultra-long-chain ceramide synthase [K24622; EC 2.3.1.297, 2.3.1.298]
- IVL (120225399): involucrin [K28330]
- 120225402: cornifin-A [K28331]
- KAZN (120229764): kazrin [K28344]
- PKP3 (120223399): plakophilin 3 [K28841]
